flavonol biosynthesis

Organism: Cannabis sativa Purple Kush
Source: Csativa_pkCyc enzyme list, placed on PMN pathways by enzyme name (computationally predicted pathway/genome database)

Identifier: PWY-3101
Pathway class: Flavonol Biosynthesis
Linked pathways: (+)-dihydrokaempferol -> syringetin biosynthesis -> flavonoid biosynthesis
Evidence in the reference record: experimental
References: PMID 20357139

Summary (from the reference record of this pathway):
3 major flavonoids have been described from leaves of greenhouse grown Arabidopsis (ecotype Ws): (1) kaempferol-3-O-gentiobioside-7-rhamnoside, (2) kampferol 3-O-β-D-glucopyranoside-7-O-α-L-rhamnopyranoside and (3) kaempferol 3-O-α-L-rhamnopyranoside-7-O-α-L-rhmnopyranoside. The exact sequence of reactions is not known; here, one of the possibilities is given [PMID 10514319]. In seeds, quercetin is the primary flavonol and kaempferol is the main flavonol in whole flowers, discussed in [PMID 9112784].

Reaction steps:
1. (+)-dihydrokaempferol + NADPH + dioxygen => (+)-taxifolin + NADP+ + H2O (EC 1.14.13.21; RXN-525)
   enzyme: flavonoid 3'-monooxygenase, encoded by PK11747.1, PK24087.1, PK02980.1, PK05650.1, PK16079.1, PK05009.1, PK18157.1, PK29041.1, PK09898.1, PK20399.1, PK20204.1
2. (+)-taxifolin + dioxygen + NADPH + H+ => (+)-dihydromyricetin + NADP+ + H2O (EC 1.14.13; RXN-13718)
   no enzyme is linked to this step in the database
3. (+)-dihydrokaempferol + 2 dioxygen + 2 NADPH + H+ => (+)-dihydromyricetin + 2 NADP+ + 2 H2O (EC 1.14.13.88; RXN-7782)
   no enzyme is linked to this step in the database
4. (+)-dihydromyricetin + 2-oxoglutarate + dioxygen => myricetin + succinate + CO2 + H2O (EC 1.14.20.6; RXN-8450)
   no enzyme is linked to this step in the database
   follows step 2
5. (+)-dihydrokaempferol + 2-oxoglutarate + dioxygen => kaempferol + succinate + CO2 + H2O + H+ (EC 1.14.11.23; RXN1F-93)
   enzyme: Flavonol synthase, encoded by PK01126.1, PK25151.1, PK29236.1, PK19754.1, PK00832.1, PK21088.1, PK04913.1, PK15633.1
6. kaempferol + NADPH + H+ + dioxygen => quercetin + NADP+ + H2O (EC 1.14.13.21; RXN-12510)
   no enzyme is linked to this step in the database
7. (+)-taxifolin + 2-oxoglutarate + dioxygen => quercetin + succinate + CO2 + H2O (EC 1.14.20.6; RXN-527)
   enzyme: Flavonol synthase, encoded by PK01126.1, PK25151.1, PK29236.1, PK19754.1, PK00832.1, PK21088.1, PK04913.1, PK15633.1
   follows step 1

Genes (19): PK11747.1, PK24087.1, PK02980.1, PK05650.1, PK16079.1, PK05009.1, PK18157.1, PK29041.1, PK09898.1, PK20399.1, PK20204.1, PK01126.1, PK25151.1, PK29236.1, PK19754.1, PK00832.1, PK21088.1, PK04913.1, PK15633.1
